Fructose and mannose metabolism - Pseudoalteromonas luteoviolacea
KEGG pathway plz00051
Organism: Pseudoalteromonas luteoviolacea (Prokaryotes > Bacteria > other Gammaproteobacteria > Pseudoalteromonas)
The steps and any description are KEGG's general ones. This genome's genes are matched to them by orthology.
Class: Metabolism > Carbohydrate metabolism

GDP-Man biosynthesis, Man => GDP-Man (module M01015, partly present)
(1) D-Mannose => D-Mannose 6-phosphate. Reaction R01326. No gene is listed for this step.
(2) D-Mannose 6-phosphate <=> D-Mannose 1-phosphate (R01818, EC 5.4.2.8). Catalysed by phosphomannomutase: S4054249_18630.
(3) D-Mannose 1-phosphate => GDP-mannose. GTP + D-Mannose 1-phosphate <=> Diphosphate + GDP-mannose (R00885, EC 2.7.7.13). Catalysed by mannose-1-phosphate guanylyltransferase: S4054249_06210; mannose-1-phosphate guanylyltransferase: cpsB (S4054249_18635).

Further reactions
  D-Fructose => D-Fructose 6-phosphate. ATP + D-Fructose <=> ADP + D-Fructose 6-phosphate (R00760, EC 2.7.1.4). Catalysed by fructokinase: S4054249_22755.
  D-Fructose 6-phosphate => D-Fructose 1,6-bisphosphate. ATP + D-Fructose 6-phosphate <=> ADP + D-Fructose 1,6-bisphosphate (R00756, EC 2.7.1.11). Catalysed by 6-phosphofructokinase 1: S4054249_05780.
  D-Fructose 1,6-bisphosphate => D-Fructose 6-phosphate. D-Fructose 1,6-bisphosphate + H2O <=> D-Fructose 6-phosphate + Orthophosphate (R00762, EC 3.1.3.11). Catalysed by fructose-1,6-bisphosphatase I: S4054249_02295.
  D-Fructose 1,6-bisphosphate <=> D-Glyceraldehyde 3-phosphate. D-Fructose 1,6-bisphosphate <=> Glycerone phosphate + D-Glyceraldehyde 3-phosphate (R01068, EC 4.1.2.13). Catalysed by fructose-bisphosphate aldolase, class II: S4054249_03585.
  D-Glyceraldehyde 3-phosphate <=> Glycerone phosphate (R01015, EC 5.3.1.1). Catalysed by triosephosphate isomerase (TIM): S4054249_15445.
  D-Fructose 1-phosphate <=> Glycerone phosphate + D-Glyceraldehyde (R02568, EC 4.1.2.13). Catalysed by fructose-bisphosphate aldolase, class II: S4054249_03585.
  D-Mannitol 1-phosphate <=> Mannitol. D-Mannitol 1-phosphate + H2O <=> Mannitol + Orthophosphate (R02167, EC 3.1.3.22). Catalysed by mannitol-1-/sugar-/sorbitol-6-phosphatase: S4054249_02480; mannitol-1-/sugar-/sorbitol-6-/2-deoxyglucose-6-phosphatase: S4054249_12545.
